Organism: Planococcus salinus. Proteins placed by automatic annotation (unreviewed entries).

Member: phosphatidylglycerol--prolipoprotein diacylglyceryl transferase (EC 2.5.1.145). Genes: lgt (EEX84_09745, A0A3M8P6Q2)
  L-cysteinyl-[prolipoprotein] + a 1,2-diacyl-sn-glycero-3-phospho-(1'-sn-glycerol) = an S-1,2-diacyl-sn-glyceryl-L-cysteinyl-[prolipoprotein] + sn-glycerol 1-phosphate + H(+) [RHEA:56712]

Pathway: lipoprotein biosynthesis (diacylglyceryl transfer) (protein modification) in Planococcus salinus.
